Organism: Cardamine hirsuta
Source: MapMan bin assignment (PLAZA 5.0)

Genes assigned to this bin (1):
- CARHR103400

MapMan bin: Nucleotide metabolism > purines > catabolism > urate oxidase (UOX)
Identifier: 6.1.5.5
Parent bin: Nucleotide metabolism > purines > catabolism
